A KEGG organism pathway
Organism: Gloeobacter morelensis (Prokaryotes > Bacteria > Cyanobacteriota > Gloeobacter)
The steps and any description are KEGG's general ones. This genome's genes are matched to them by orthology.

Reaction sequence 1 (genes listed for only part of it)
(1) D-Glyceraldehyde 3-phosphate + Pyruvate <=> 1-Deoxy-D-xylulose 5-phosphate. Pyruvate + D-Glyceraldehyde 3-phosphate <=> 1-Deoxy-D-xylulose 5-phosphate + CO2 (R05636, EC 2.2.1.7). Catalysed by 1-deoxy-D-xylulose-5-phosphate synthase: ISF26_06230.
(2) 1-Deoxy-D-xylulose 5-phosphate => 2-C-Methyl-D-erythritol 4-phosphate. 2-C-Methyl-D-erythritol 4-phosphate + NADP+ <=> 1-Deoxy-D-xylulose 5-phosphate + NADPH + H+ (R05688, EC 1.1.1.267). Catalysed by 1-deoxy-D-xylulose-5-phosphate reductoisomerase: ISF26_11165.
(3) 2-C-Methyl-D-erythritol 4-phosphate => 4-(Cytidine 5'-diphospho)-2-C-methyl-D-erythritol. 2-C-Methyl-D-erythritol 4-phosphate + CTP <=> 4-(Cytidine 5'-diphospho)-2-C-methyl-D-erythritol + Diphosphate (R05633, EC 2.7.7.60). Catalysed by 2-C-methyl-D-erythritol 4-phosphate cytidylyltransferase: ISF26_03335.
(4) 4-(Cytidine 5'-diphospho)-2-C-methyl-D-erythritol => 2-Phospho-4-(cytidine 5'-diphospho)-2-C-methyl-D-erythritol. 4-(Cytidine 5'-diphospho)-2-C-methyl-D-erythritol + ATP <=> 2-Phospho-4-(cytidine 5'-diphospho)-2-C-methyl-D-erythritol + ADP (R05634, EC 2.7.1.148). Catalysed by 4-diphosphocytidyl-2-C-methyl-D-erythritol kinase: ISF26_05220.
(5) 2-Phospho-4-(cytidine 5'-diphospho)-2-C-methyl-D-erythritol => 2-C-Methyl-D-erythritol 2,4-cyclodiphosphate. 2-Phospho-4-(cytidine 5'-diphospho)-2-C-methyl-D-erythritol <=> 2-C-Methyl-D-erythritol 2,4-cyclodiphosphate + CMP (R05637, EC 4.6.1.12). Catalysed by 2-C-methyl-D-erythritol 2,4-cyclodiphosphate synthase: ISF26_07670.
(6) 2-C-Methyl-D-erythritol 2,4-cyclodiphosphate => 1-Hydroxy-2-methyl-2-butenyl 4-diphosphate. 2-C-Methyl-D-erythritol 2,4-cyclodiphosphate + 2 Reduced ferredoxin <=> 1-Hydroxy-2-methyl-2-butenyl 4-diphosphate + H2O + 2 Oxidized ferredoxin (R08689, EC 1.17.7.1). Catalysed by (E)-4-hydroxy-3-methylbut-2-enyl-diphosphate synthase: ispG (ISF26_02860). Alternatively: 1-Hydroxy-2-methyl-2-butenyl 4-diphosphate + H2O + Oxidized flavodoxin <=> 2-C-Methyl-D-erythritol 2,4-cyclodiphosphate + Reduced flavodoxin (R10859, EC 1.17.7.3). Catalysed by (E)-4-hydroxy-3-methylbut-2-enyl-diphosphate synthase: ispG.
(7) 1-Hydroxy-2-methyl-2-butenyl 4-diphosphate => Isopentenyl diphosphate. 1-Hydroxy-2-methyl-2-butenyl 4-diphosphate + 2 Reduced ferredoxin + 2 H+ <=> Isopentenyl diphosphate + 2 Oxidized ferredoxin + H2O (R05884, EC 1.17.7.4). Catalysed by 4-hydroxy-3-methylbut-2-en-1-yl diphosphate reductase: ISF26_20820.
(8) Isopentenyl diphosphate <=> Dimethylallyl diphosphate. Reaction R01123. No gene is listed for this step.

Reaction sequence 2
(1) Dimethylallyl diphosphate + Isopentenyl diphosphate => Geranyl diphosphate. Dimethylallyl diphosphate + Isopentenyl diphosphate <=> Diphosphate + Geranyl diphosphate (R01658, EC 2.5.1.1). Catalysed by geranylgeranyl diphosphate synthase, type II: ISF26_20115.
(2) Geranyl diphosphate + Isopentenyl diphosphate => trans,trans-Farnesyl diphosphate. Geranyl diphosphate + Isopentenyl diphosphate <=> Diphosphate + trans,trans-Farnesyl diphosphate (R02003, EC 2.5.1.10). Catalysed by geranylgeranyl diphosphate synthase, type II: ISF26_20115.
(3) trans,trans-Farnesyl diphosphate + Isopentenyl diphosphate => Geranylgeranyl diphosphate. trans,trans-Farnesyl diphosphate + Isopentenyl diphosphate <=> Diphosphate + Geranylgeranyl diphosphate (R02061, EC 2.5.1.29). Catalysed by geranylgeranyl diphosphate synthase, type II: ISF26_20115.

Further reactions
* trans-Anhydromevalonate 5-phosphate => Isopentenyl phosphate. trans-Anhydromevalonate 5-phosphate <=> Isopentenyl phosphate + CO2 (R12895, EC 4.1.1.126). Catalysed by flavin prenyltransferase: ISF26_16415.
* 1-Hydroxy-2-methyl-2-butenyl 4-diphosphate => Dimethylallyl diphosphate. Dimethylallyl diphosphate + 2 Oxidized ferredoxin + H2O <=> 1-Hydroxy-2-methyl-2-butenyl 4-diphosphate + 2 Reduced ferredoxin + 2 H+ (R08210, EC 1.17.7.4). Catalysed by 4-hydroxy-3-methylbut-2-en-1-yl diphosphate reductase: ISF26_20820.
* Geranyl diphosphate => all-trans-Nonaprenyl diphosphate. Geranyl diphosphate + 7 Isopentenyl diphosphate <=> all-trans-Nonaprenyl diphosphate + 7 Diphosphate (R09250, EC 2.5.1.84). Catalysed by all-trans-nonaprenyl-diphosphate synthase: sds (ISF26_05410).
* trans,trans-Farnesyl diphosphate => di-trans,poly-cis-Undecaprenyl diphosphate. trans,trans-Farnesyl diphosphate + 8 Isopentenyl diphosphate <=> di-trans,poly-cis-Undecaprenyl diphosphate + 8 Diphosphate (R06447, EC 2.5.1.31). Catalysed by undecaprenyl diphosphate synthase: ISF26_07295.
* Geranylgeranyl diphosphate => Phytyl diphosphate. Geranylgeranyl diphosphate + 3 H+ + 3 NADPH <=> Phytyl diphosphate + 3 NADP+ (R02063, EC 1.3.1.83). Catalysed by geranylgeranyl diphosphate/geranylgeranyl-bacteriochlorophyllide a reductase: chlP (ISF26_05925).
* Geranylgeranyl diphosphate => all-trans-Nonaprenyl diphosphate. Geranylgeranyl diphosphate + 5 Isopentenyl diphosphate <=> all-trans-Nonaprenyl diphosphate + 5 Diphosphate (R09251, EC 2.5.1.85). Catalysed by all-trans-nonaprenyl-diphosphate synthase: sds.

This pathway is Terpenoid backbone biosynthesis - Gloeobacter morelensis.
KEGG pathway gml00900
Class: Metabolism > Metabolism of terpenoids and polyketides
